Tryptophan metabolism in unclassified Faecalibacterium (metagenomic species pangenome msp_0690)
Subsystem of Gut microbiome atlas model msp_0690, a genome-scale metabolic model of unclassified Faecalibacterium (metagenomic species pangenome msp_0690). It holds 3 reactions.
The model file names no subsystems; reactions are grouped by the subsystem or pathway that their identifiers have in BiGG, VMH, KEGG or MetaCyc, so a group may be only a fragment of its pathway.

1. N-Formylanthranilate amidohydrolase (rxn00729), EC 3.5.1.9
   H2O + Formylanthranilate <-> Formate + H+ + Anthranilate  (cytosol)

2. N-Formyl-L-kynurenine amidohydrolase (rxn01437), EC 3.5.1.9
   H2O + N-Formylkynurenine <-> Formate + H+ + L-Kynurenine  (cytosol)

3. Aryl-formylamine amidohydrolase (rxn03362), EC 3.5.1.9
   H2O + 5-Hydroxy-N-formylkynurenine <-> Formate + H+ + 5-Hydroxykynurenine  (cytosol)